CoA synthesis in Treponema denticola AL 2
Subsystem of AGORA2 Treponema denticola AL 2, a genome-scale metabolic model of Treponema denticola AL 2, version 2.01. It holds 7 reactions and 4 genes.

1. acyl-carrier protein synthase, EC 2.7.8.7
   apoprotein + Coenzyme A → acyl carrier protein + proton + adenosine 3,5-bismonophosphate(4-)  (cytosol)
   Genes: HMPREF9730_RS12875

2. 2 dehydropantoate 2 reductase, EC 1.1.1.169
   2-Dehydropantoate + proton + Nicotinamide adenine dinucleotide phosphate - reduced ⇌ Nicotinamide adenine dinucleotide phosphate + (R)-Pantoate  (cytosol)
   Genes: HMPREF9730_RS13570

3. Pantothenate Kinase, EC 2.7.1.33
   ATP + (R)-Pantothenate → D-4-Phosphopantothenate + ADP + proton  (cytosol)

4. Phosphopantothenate-Cysteine Ligase, EC 6.3.2.-, 6.3.2.5
   D-4-Phosphopantothenate + ATP + L-cysteine → N-((R)-4-Phosphopantothenoyl)-L-cysteine + AMP + proton + Diphosphate  (cytosol)

5. Phosphopantothenoylcysteine Decarboxylase, EC 4.1.1.36
   N-((R)-4-Phosphopantothenoyl)-L-cysteine + proton → Carbon dioxide + Pantetheine 4-phosphate  (cytosol)

6. Phosphopantetheine Adenylyltransferase (Ec 2.7.7.3)
   ATP + proton + Pantetheine 4-phosphate → Dephospho-CoA + Diphosphate  (cytosol)
   Genes: HMPREF9730_RS02095

7. Dephospho Coenzyme A Kinase, EC 2.7.1.24
   ATP + Dephospho-CoA → ADP + Coenzyme A + proton  (cytosol)
   Genes: HMPREF9730_RS00910